EMBL GEMs Saccharibacillus kuerlensis DSM 22868: Pyruvate metabolism
Organism: Saccharibacillus kuerlensis DSM 22868
8 reactions and 7 genes.
The model file names no subsystems; reactions are grouped by the subsystem or pathway that their identifiers have in BiGG, VMH, KEGG or MetaCyc, so a group may be only a fragment of its pathway.

reaction | equation | compartment | EC | gene rule | PMID
Acetate kinase | Acetate + ATP <=> Acetyl phosphate + ADP | cytosol | 2.7.2.15 | WP_018976442.1 | -
Acetyl-CoA synthetase | Acetate + ATP + Coenzyme A => Acetyl-CoA + AMP + Diphosphate | cytosol | 6.2.1.1 | WP_018976516.1 or (WP_018976153.1 and WP_018976516.1) | -
Acetaldehyde dehydrogenase (acetylating) | Acetaldehyde + Coenzyme A + Nicotinamide adenine dinucleotide <=> Acetyl-CoA + H+ + Nicotinamide adenine dinucleotide - reduced | cytosol | 1.2.1.10 | WP_018977524.1 | -
D-Lactaldehyde NAD+ oxidoreductase (glutathione-formylating) | Reduced glutathione + D-Lactaldehyde + Nicotinamide adenine dinucleotide <=> H+ + (R)-S-Lactoylglutathione + Nicotinamide adenine dinucleotide - reduced | cytosol | - | - | -
Pyruvate formate lyase | Coenzyme A + Pyruvate => Acetyl-CoA + Formate | cytosol | 2.3.1.54 | WP_018977525.1 | -
Pyruvate decarboxylase | H+ + Pyruvate => Acetaldehyde + CO2 | cytosol | 4.1.1.1 | WP_018977160.1 | -
Alcohol dehydrogenase  reverse rxn  acetaldehyde   ethanol | Acetaldehyde + H+ + Nicotinamide adenine dinucleotide - reduced => Ethanol + Nicotinamide adenine dinucleotide | cytosol | 1.1.1.71 | WP_018974954.1 | -
Alcohol dehydrogenase (ethanol) | Ethanol + Nicotinamide adenine dinucleotide <=> Acetaldehyde + H+ + Nicotinamide adenine dinucleotide - reduced | cytosol | 1.1.1.71 | WP_018974954.1 | -

Genes: WP_018977524.1, WP_018976442.1, WP_018976516.1, WP_018976153.1, WP_018974954.1, WP_018977525.1, WP_018977160.1